L-tryptophan degradation via kynurenine pathway in Pogonomyrmex barbatus

Class: Amino-acid degradation. Proteins placed by automatic annotation (unreviewed entries).

Sub-pathway: L-kynurenine from L-tryptophan
Step 1 of 2: tryptophan 2,3-dioxygenase (EC 1.13.11.11). Genes: LOC105433322 (A0A6I9X2T4)
  L-tryptophan + O2 = N-formyl-L-kynurenine [RHEA:24536]
Step 2 of 2: arylformamidase (EC 3.5.1.9). Genes: LOC105429137 (A0A6I9X6V3)
  N-formyl-L-kynurenine + H2O = L-kynurenine + formate + H(+) [RHEA:13009]
